Galactose metabolism in Neobacillus piezotolerans

Class: Carbohydrate metabolism. Proteins placed by automatic annotation (unreviewed entries).

Member: galactokinase (EC 2.7.1.6). Genes: galK (DRW41_09720, A0A3D8GRL6)
  alpha-D-galactose + ATP = alpha-D-galactose 1-phosphate + ADP + H(+) [RHEA:13553]
Member: UDP-glucose--hexose-1-phosphate uridylyltransferase (EC 2.7.7.12). Genes: galT (DRW41_09710, A0A3D8GR62)
  alpha-D-galactose 1-phosphate + UDP-alpha-D-glucose = alpha-D-glucose 1-phosphate + UDP-alpha-D-galactose [RHEA:13989]
Member: UDP-glucose 4-epimerase (EC 5.1.3.2). Genes: galE (DRW41_10025, A0A3D8GRY4), galE (DRW41_09715, A0A3D8GSA9), galE (DRW41_10575, A0A3D8GSD0)
  UDP-alpha-D-glucose = UDP-alpha-D-galactose [RHEA:22168]
